One subsystem of KBase model GCF_000219585.1, a genome-scale metabolic model of Nitrosomonas sp. Is79A3: 10 reactions.
The model file names no subsystems; reactions are grouped by the subsystem or pathway that their identifiers have in BiGG, VMH, KEGG or MetaCyc, so a group may be only a fragment of its pathway.

1. LPS heptose kinase I (LPS core synthesis)
   ATP + heptosyl-heptosyl-kdo2-lipidA -> ADP + 4 H+ + phospho-heptosyl-heptosyl-kdo2-lipidA  (cytosol)

2. heptosyltransferase III (LPS core synthesis)
   ADP-L-glycero-D-manno-heptose + phospho-heptosyl-heptosyl-kdo2-lipidA -> ADP + heptosyl-phospho-heptosyl-heptosyl-kdo2-lipidA  (cytosol)

3. LPS heptose kinase II (LPS core synthesis)
   ATP + heptosyl-phospho-heptosyl-heptosyl-kdo2-lipidA -> ADP + H+ + phospho-heptosyl-phospho-heptosyl-heptosyl-kdo2-lipidA  (cytosol)

4. 3-deoxy-D-manno-octulosonic acid transferase III (LPS core biosynthesis)
   CMP-KDO + phospho-heptosyl-phospho-heptosyl-heptosyl-kdo2-lipidA -> CMP + H+ + kdo-phospho-heptosyl-phospho-heptosyl-heptosyl-kdo2-lipidA  (cytosol)

5. rhamnosyltransferase I (LPS core biosynthesis)
   4 H+ + dTDP-rhamnose + kdo-phospho-heptosyl-phospho-heptosyl-heptosyl-kdo2-lipidA -> dTDP + inner core oligosaccharide lipid A  (cytosol)

6. glucosyltransferase I (LPS core synthesis)
   UDP-glucose + inner core oligosaccharide lipid A -> UDP + 4 H+ + glucosyl-inner core oligosaccharide lipid A  (cytosol)

7. galactosyltransferase I (LPS core synthesis)
   UDP-glucose + glucosyl-inner core oligosaccharide lipid A -> UDP + galactosyl-glucosyl-inner core oligosaccharide lipid A  (cytosol)

8. glucosyltransferase II (LPS core synthesis)
   UDP-glucose + galactosyl-glucosyl-inner core oligosaccharide lipid A -> UDP + glucosyl-galactosyl-glucosyl-inner core oligosaccharide lipid A  (cytosol)

9. glucosyltransferase III (LPS core synthesis)
   UDP-glucose + glucosyl-galactosyl-glucosyl-inner core oligosaccharide lipid A -> UDP + glucosyl-glucosyl-galactosyl-glucosyl-inner core oligosaccharide lipid A  (cytosol)

10. heptosyltransferase IV (LPS core synthesis)
   ADP-L-glycero-D-manno-heptose + glucosyl-glucosyl-galactosyl-glucosyl-inner core oligosaccharide lipid A -> ADP + core oligosaccharide lipid A  (cytosol)

Subsystem: Lipopolysaccharide Biosynthesis / Recycling